Type V secretion system in Leptodesmis sichuanensis A121

Genome GCF_021379005.1 (Cyanobacteriota); 2 of 4 orthologous groups present.

- FhaC, Two-partner (type Vb) secretion system  protein, HlyB/FhaC/ShlB/HecB family (COG2831): KIK02_RS03355 (WP_233746601.1, 594 aa), KIK02_RS13805 (WP_233743188.1, 552 aa), KIK02_RS24265 (WP_233745070.1, 583 aa)
- TamB, Autotransporter translocation and assembly protein TamB (COG2911): KIK02_RS19245 (WP_233744162.1, 1586 aa)
Not found in this genome: Hia (COG5295), EstA (COG5571)
